Siroheme biosynthesis in Vibrio pectenicida

Class: Porphyrin-containing compound metabolism. Proteins placed by automatic annotation (unreviewed entries).

Sub-pathway: sirohydrochlorin from precorrin-2
Step 1 of 1: precorrin-2 dehydrogenase (EC 1.3.1.76). Genes: EJA03_10760 (A0A3R9G2Z8)
  precorrin-2 + NAD(+) = sirohydrochlorin + NADH + 2 H(+) [RHEA:15613]

Not placed at a step:
Other members. Genes: cobA (EJA03_14015, A0A427U198)
